Aminoacyl-tRNA synthetases in Rhodococcus jostii RHA1

Genome GCF_000014565.1 (Actinomycetota); 21 of 26 orthologous groups present.

- AlaS, Alanyl-tRNA synthetase (COG0013; EC 6.1.1.7): RHA1_RS34815 (WP_011598855.1, 890 aa)
- ArgS, Arginyl-tRNA synthetase (COG0018; EC 6.1.1.19): RHA1_RS07235 (WP_009474181.1, 550 aa)
- AspS, Aspartyl-tRNA synthetase (COG0173; EC 6.1.1.12): RHA1_RS34785 (WP_011598851.1, 602 aa)
- CysS, Cysteinyl-tRNA synthetase (COG0215; EC 6.1.1.16): RHA1_RS04190 (WP_011594098.1, 415 aa), RHA1_RS21740 (WP_011596856.1, 464 aa)
- GatA, Asp-tRNAAsn/Glu-tRNAGln amidotransferase A subunit or related amidase (COG0154; EC 6.3.5.7): RHA1_RS01780 (WP_011593634.1, 519 aa), RHA1_RS05990 (WP_011594320.1, 481 aa), RHA1_RS10425 (WP_011594952.1, 581 aa), RHA1_RS13885 (WP_011595537.1, 425 aa), RHA1_RS14510 (WP_237726890.1, 417 aa), RHA1_RS15600 (WP_011595873.1, 467 aa), RHA1_RS16980 (WP_011596120.1, 453 aa), RHA1_RS19470 (WP_009477083.1, 479 aa), RHA1_RS21445 (WP_009477475.1, 448 aa), RHA1_RS22310 (WP_009477652.1, 456 aa), RHA1_RS23430 (WP_011597114.1, 477 aa), RHA1_RS25890 (WP_011597494.1, 500 aa), RHA1_RS29460 (WP_011598077.1, 454 aa), RHA1_RS31665 (WP_009479665.1, 493 aa), RHA1_RS51300 (WP_011595538.1, 99 aa)
- GatB, Asp-tRNAAsn/Glu-tRNAGln amidotransferase B subunit (COG0064): RHA1_RS31695 (WP_009479671.1, 503 aa)
- GatC, Asp-tRNAAsn/Glu-tRNAGln amidotransferase C subunit (COG0721): RHA1_RS31660 (WP_009479664.1, 99 aa)
- GRS1, Glycyl-tRNA synthetase (COG0423; EC 6.1.1.14): RHA1_RS05910 (WP_005571613.1, 463 aa)
- HisS, Histidyl-tRNA synthetase (COG0124; EC 6.1.1.21): RHA1_RS33760 (WP_011598646.1, 423 aa)
- IleS, Isoleucyl-tRNA synthetase (COG0060; EC 6.1.1.5): RHA1_RS05195 (WP_011594217.1, 1055 aa)
- LeuS, Leucyl-tRNA synthetase (COG0495; EC 6.1.1.4): RHA1_RS17570 (WP_011596228.1, 945 aa)
- LysU, Lysyl-tRNA synthetase (class II) (COG1190; EC 6.1.1.6): RHA1_RS18100 (WP_011596305.1, 1114 aa), RHA1_RS21515 (WP_009477486.1, 503 aa)
- MetG, Methionyl-tRNA synthetase (COG0143; EC 6.1.1.10): RHA1_RS27635 (WP_009478919.1, 519 aa), RHA1_RS38670 (WP_011599386.1, 491 aa)
- PheS, Phenylalanyl-tRNA synthetase alpha subunit (COG0016; EC 6.1.1.20): RHA1_RS04600 (WP_011594146.1, 361 aa)
- PheT, Phenylalanyl-tRNA synthetase beta subunit (COG0072; EC 6.1.1.20): RHA1_RS04595 (WP_011594145.1, 828 aa)
- ProS, Prolyl-tRNA synthetase (COG0442; EC 6.1.1.15): RHA1_RS16995 (WP_050787323.1, 479 aa), RHA1_RS32405 (WP_009479792.1, 581 aa)
- SerS, Seryl-tRNA synthetase (COG0172; EC 6.1.1.11): RHA1_RS19640 (WP_009477118.1, 418 aa), RHA1_RS28100 (WP_011597873.1, 316 aa)
- TrpS, Tryptophanyl-tRNA synthetase (COG0180; EC 6.1.1.2): RHA1_RS30505 (WP_011598206.1, 344 aa)
- TyrS, Tyrosyl-tRNA synthetase (COG0162; EC 6.1.1.1): RHA1_RS04515 (WP_041812317.1, 425 aa)
- ThrS, Threonyl-tRNA synthetase (COG0441; EC 6.1.1.3): RHA1_RS33630 (WP_009480122.1, 685 aa)
- ValS, Valyl-tRNA synthetase (COG0525; EC 6.1.1.9): RHA1_RS06385 (WP_011594376.1, 902 aa)
Not found in this genome: AsnS (COG0017), GlyS (COG0751), GlyQ (COG0752), LysS (COG1384), SepRS (COG2024)
